UMP biosynthesis via salvage pathway in Medicago truncatula

Class: Pyrimidine metabolism. Proteins placed by automatic annotation (unreviewed entries).

Sub-pathway: UMP from uridine
Step 1 of 1: uridine/cytidine kinase (EC 2.7.1.48). Genes: MTR_4g103620 (G7JLF4), MTR_7g029450 (A0A072TXA0)
  uridine + ATP = UMP + ADP + H(+) [RHEA:16825]
  cytidine + ATP = CMP + ADP + H(+) [RHEA:24674]
Step 1 of 1: uridine/cytidine kinase (EC 2.7.1.48). Genes: MTR_3g061030 (G7IY62), MTR_5g096660 (G7K4T3)
  cytidine + ATP = CMP + ADP + H(+) [RHEA:24674]
  uridine + ATP = UMP + ADP + H(+) [RHEA:16825]

Not placed at a step:
Other members. Genes: MTR_3g061030 (G7IY63), MTR_4g020090 (A0A072UGW9)
